Cell wall organisation > hemicellulose > xylan > biosynthesis > glucuronosyltransferase activities
Dioscorea dumetorum, MapMan bin assignment (PLAZA 5.0)

Identifier: 21.2.2.1.2
Parent bin: Cell wall organisation > hemicellulose > xylan > biosynthesis
Child terms with annotated genes: Cell wall organisation > hemicellulose > xylan > biosynthesis > glucuronosyltransferase activities > glucuronosyltransferase (GUX) (6); Cell wall organisation > hemicellulose > xylan > biosynthesis > glucuronosyltransferase activities > glucuronoxylan glucuronosyltransferase (IRX7) (1)

Cell wall organisation > hemicellulose > xylan > biosynthesis > glucuronosyltransferase activities > glucuronosyltransferase (GUX) (6):
DDU046G0033, DDU445G0113, DDU486G0025, DDU544G0043, DDU556G0404, DDU879G0167

Cell wall organisation > hemicellulose > xylan > biosynthesis > glucuronosyltransferase activities > glucuronoxylan glucuronosyltransferase (IRX7) (1):
- DDU407G0450
